Dimethylallyl diphosphate biosynthesis in Steroidobacter agaridevorans

Class: Isoprenoid biosynthesis. Proteins placed by automatic annotation (unreviewed entries).

Sub-pathway: dimethylallyl diphosphate from (2E)-4-hydroxy-3-methylbutenyl diphosphate
Step 1 of 1: 4-hydroxy-3-methylbut-2-enyl diphosphate reductase (EC 1.17.7.4). Genes: ispH (GCM10011487_66300, A0A829YN04)
  isopentenyl diphosphate + 2 oxidized [2Fe-2S]-[ferredoxin] + H2O = (2E)-4-hydroxy-3-methylbut-2-enyl diphosphate + 2 reduced [2Fe-2S]-[ferredoxin] + 2 H(+) [RHEA:24488]
  dimethylallyl diphosphate + 2 oxidized [2Fe-2S]-[ferredoxin] + H2O = (2E)-4-hydroxy-3-methylbut-2-enyl diphosphate + 2 reduced [2Fe-2S]-[ferredoxin] + 2 H(+) [RHEA:24825]
